L-cysteine biosynthesis in Alcanivorax sediminis

Class: Amino-acid biosynthesis. Proteins placed by automatic annotation (unreviewed entries).

Sub-pathway: L-cysteine from L-serine
Step 1 of 2: serine O-acetyltransferase (EC 2.3.1.30). Genes: cysE (GFN93_16700, A0A6N7M0H7)
  L-serine + acetyl-CoA = O-acetyl-L-serine + CoA [RHEA:24560]
Step 2 of 2: cysteine synthase (EC 2.5.1.47). Genes: cysK (GFN93_10390, A0A6N7LT65), cysM (GFN93_14445, A0A6N7M1V1)
  O-acetyl-L-serine + hydrogen sulfide = L-cysteine + acetate [RHEA:14829]
